Prephenate biosynthesis in Aspergillus alliaceus

Class: Metabolic intermediate biosynthesis. Proteins placed by automatic annotation (unreviewed entries).

Sub-pathway: prephenate from chorismate
Step 1 of 1: chorismate mutase (EC 5.4.99.5). Genes: ARO7 (ETB97_008177, A0A5N6FX33)
  chorismate = prephenate [RHEA:13897]
